# Multi-process regulation > Programmed Cell Death (PCD) system > vacuole-mediated cell death

Organism: Fragaria vesca
Source: MapMan bin assignment (PLAZA 5.0)

Multi-process regulation > Programmed Cell Death (PCD) system > vacuole-mediated cell death > cysteine proteinase (VPE) (8):
- FvH4_5g23280
- FvH4_5g00370
- FvH4_6g36640
- FvH4_4g20610
- FvH4_6g36630
- FvH4_2g32190
- FvH4_4g20580
- FvH4_6g36620

Multi-process regulation > Programmed Cell Death (PCD) system > vacuole-mediated cell death > metacaspase-like regulator (MCP1) (4):
- FvH4_3g07290
- FvH4_7g08970
- FvH4_5g28030
- FvH4_7g26490

Multi-process regulation > Programmed Cell Death (PCD) system > vacuole-mediated cell death > metacaspase-like regulator (MCP2) (2):
- FvH4_3g13930
- FvH4_3g29720

Multi-process regulation > Programmed Cell Death (PCD) system > vacuole-mediated cell death > cysteine protease (XCP) (1):
FvH4_2g16940

Identifier: 27.2.4
Parent bin: Multi-process regulation > Programmed Cell Death (PCD) system
Child terms with annotated genes: Multi-process regulation > Programmed Cell Death (PCD) system > vacuole-mediated cell death > cysteine proteinase (VPE) (8); Multi-process regulation > Programmed Cell Death (PCD) system > vacuole-mediated cell death > metacaspase-like regulator (MCP1) (4); Multi-process regulation > Programmed Cell Death (PCD) system > vacuole-mediated cell death > metacaspase-like regulator (MCP2) (2); Multi-process regulation > Programmed Cell Death (PCD) system > vacuole-mediated cell death > cysteine protease (XCP) (1)
